Pyridoxal 5'-phosphate biosynthesis in Rhodotorula toruloides NP11

Class: Cofactor biosynthesis. Proteins placed by automatic annotation (unreviewed entries).

Member: pyridoxal 5'-phosphate synthase (glutamine hydrolyzing) (EC 4.3.3.6). Genes: RHTO_04321 (M7WGI6)
  aldehydo-D-ribose 5-phosphate + D-glyceraldehyde 3-phosphate + L-glutamine = pyridoxal 5'-phosphate + L-glutamate + phosphate + 3 H2O + H(+) [RHEA:31507]
